One subsystem of EMBL GEMs Gemmobacter nectariphilus DSM 15620, a genome-scale metabolic model of Gemmobacter nectariphilus DSM 15620: 24 reactions and 17 genes.
The model file names no subsystems; reactions are grouped by the subsystem or pathway that their identifiers have in BiGG, VMH, KEGG or MetaCyc, so a group may be only a fragment of its pathway.

1. Murein D,D-endopeptidase (murein5px4p) (periplasm)
   H2O + Two disacharide linked murein units, pentapeptide crosslinked tetrapeptide (A2pm->D-ala) (middle of chain) => Two linked disacharide pentapeptide and tetrapeptide murein units (uncrosslinked, middle of chain)  (periplasm)
   Genes: WP_028030368.1 or WP_084450876.1

2. Murein D,D-endopeptidase (murein4px4px4p) (periplasm)
   H2O + Three disacharide linked murein units (tetrapeptide crosslinked tetrapeptide (A2pm->D-ala) & tetrapeptide corsslinked tetrapeptide (A2pm->D-ala)) (middle of chain) => Three disacharide linked murein units (tetrapeptide crosslinked tetrapeptide (A2pm->D-ala), one uncrosslinked tetrapaptide) (middle of chain)  (periplasm)
   Genes: WP_028030368.1 or WP_084450876.1

3. Murein lytic transglycosylase (murein4px4p4p) (periplasm)
   Three disacharide linked murein units (tetrapeptide crosslinked tetrapeptide (A2pm->D-ala), one uncrosslinked tetrapaptide) (middle of chain) => N-Acetyl-D-glucosamine(anhydrous)N-Acetylmuramyl-tetrapeptide + Two disacharide linked murein units, tetrapeptide corsslinked tetrapeptide (A2pm->D-ala) (middle of chain)  (periplasm)
   Genes: WP_028028591.1 or WP_028029599.1 or WP_028030374.1 or WP_051294471.1 or WP_051294618.1

4. GlcNAc-anhMurNAc tetrapeptide transport in via proton symport (periplasm)
   N-Acetyl-D-glucosamine(anhydrous)N-Acetylmuramyl-tetrapeptide [periplasm] + H+ [periplasm] => N-Acetyl-D-glucosamine(anhydrous)N-Acetylmuramyl-tetrapeptide [cytosol] + H+ [cytosol]

5. N-Acetyl-D-glucosamine(anhydrous)N-Acetylmuramyl-tetrapeptide amidase
   N-Acetyl-D-glucosamine(anhydrous)N-Acetylmuramyl-tetrapeptide + H2O => L-alanine-D-glutamate-meso-2,6-diaminoheptanedioate-D-alanine + N-Acetyl-D-glucosamine(anhydrous)N-Acetylmuramic acid  (cytosol)
   Genes: WP_084450831.1

6. Tetrapeptide L,D-carboxypeptidase
   L-alanine-D-glutamate-meso-2,6-diaminoheptanedioate-D-alanine + H2O => L-alanine-D-glutamate-meso-2,6-diaminoheptanedioate + D-Alanine  (cytosol)

7. L-alanyl-gamma-D-glutamyl-meso-diaminopimelate hydrolase
   L-alanine-D-glutamate-meso-2,6-diaminoheptanedioate + H2O => Meso-2,6-Diaminoheptanedioate + L-alanine-D-glutamate  (cytosol)

8. L-alanyl-gamma-glutamate epimerase, EC 5.1.1.20
   L-alanine-D-glutamate <=> L-alanine-L-glutamate  (cytosol)
   Genes: WP_028031546.1

9. L-alanyl-gamma-L-glutamate peptidase, EC 3.4.13.18
   L-alanine-L-glutamate + H2O => L-Alanine + L-Glutamate  (cytosol)

10. UDP-N-acetylmuramate:L-alanyl-gamma-D-glutamyl-meso-diaminopimelate ligase
   L-alanine-D-glutamate-meso-2,6-diaminoheptanedioate + ATP + UDP-N-acetylmuramate => ADP + H+ + Phosphate + UDP-N-acetylmuramoyl-L-alanyl-D-gamma-glutamyl-meso-2,6-diaminopimelate  (cytosol)

11. N-Acetyl-D-glucosamine(anhydrous)N-Acetylmuramyl beta -1,4-N-acetylglucosaminidase
   N-Acetyl-D-glucosamine(anhydrous)N-Acetylmuramic acid + H2O => N-Acetyl-D-glucosamine + 1,6-anhydrous-N-Acetylmuramate  (cytosol)
   Genes: WP_028029514.1

12. N-acetylglucosamine kinase, EC 2.7.1.59
   N-Acetyl-D-glucosamine + ATP => N-Acetyl-D-glucosamine 6-phosphate + ADP + H+  (cytosol)

13. 1,6-anhydrous-N-Acetylmuramate kinase
   1,6-anhydrous-N-Acetylmuramate + ATP + H2O => N-acetylmuramate 6-phosphate + ADP + H+  (cytosol)
   Genes: WP_028031974.1

14. N-Acetyl-D-glucosamine(anhydrous)N-Acetylmuramyl-tetrapeptide beta -1,4-N-acetylglucosaminidase
   N-Acetyl-D-glucosamine(anhydrous)N-Acetylmuramyl-tetrapeptide + H2O => N-Acetyl-D-glucosamine + 1,6-anhydrous-N-Acetylmuramyl-tetrapeptide  (cytosol)
   Genes: WP_028029514.1

15. Anhydrous-N-Acetylmuramyl-tetrapeptide amidase
   1,6-anhydrous-N-Acetylmuramyl-tetrapeptide + H2O => L-alanine-D-glutamate-meso-2,6-diaminoheptanedioate-D-alanine + 1,6-anhydrous-N-Acetylmuramate  (cytosol)
   Genes: WP_084450831.1

16. Murein D,D-endopeptidase (murein4px4p) (periplasm)
   H2O + Two disacharide linked murein units, tetrapeptide corsslinked tetrapeptide (A2pm->D-ala) (middle of chain) => Two linked disacharide tetrapeptide murein units (uncrosslinked, middle of chain)  (periplasm)
   Genes: WP_028030368.1 or WP_084450876.1

17. Murein lytic transglycosylase (murein4p4p) (periplasm)
   Two linked disacharide tetrapeptide murein units (uncrosslinked, middle of chain) => 2 N-Acetyl-D-glucosamine(anhydrous)N-Acetylmuramyl-tetrapeptide  (periplasm)
   Genes: WP_028028591.1 or WP_028029599.1 or WP_028030374.1 or WP_051294471.1 or WP_051294618.1

18. Murein L,D-endopeptidase (murein5px3p) (periplasm)
   H2O + Two disacharide linked murein units, pentapeptide corsslinked tripeptide (A2pm->A2pm) (middle of chain) => Two linked disacharide pentapeptide and tripeptide murein units (uncrosslinked, middle of chain)  (periplasm)
   Genes: WP_028028542.1 or WP_028029579.1 or WP_028029580.1 or WP_028031538.1 or WP_028031656.1 or WP_084450965.1

19. Murein lytic transglycosylase (murein4p3p) (periplasm)
   Two linked disacharide tetrapeptide and tripeptide murein units (uncrosslinked, middle of chain) => N-Acetyl-D-glucosamine(anhydrous)N-Acetylmuramyl-tripeptide + N-Acetyl-D-glucosamine(anhydrous)N-Acetylmuramyl-tetrapeptide  (periplasm)
   Genes: WP_028028591.1 or WP_028029599.1 or WP_028030374.1 or WP_051294471.1 or WP_051294618.1

20. GlcNAc-anhMurNAc tripeptide transport in via proton symport (periplasm)
   N-Acetyl-D-glucosamine(anhydrous)N-Acetylmuramyl-tripeptide [periplasm] + H+ [periplasm] => N-Acetyl-D-glucosamine(anhydrous)N-Acetylmuramyl-tripeptide [cytosol] + H+ [cytosol]

21. N-Acetyl-D-glucosamine(anhydrous)N-Acetylmuramyl-tripeptide amidase
   N-Acetyl-D-glucosamine(anhydrous)N-Acetylmuramyl-tripeptide + H2O => L-alanine-D-glutamate-meso-2,6-diaminoheptanedioate + N-Acetyl-D-glucosamine(anhydrous)N-Acetylmuramic acid  (cytosol)
   Genes: WP_084450831.1

22. N-Acetyl-D-glucosamine(anhydrous)N-Acetylmuramyl-tripeptide beta -1,4-N-acetylglucosaminidase
   N-Acetyl-D-glucosamine(anhydrous)N-Acetylmuramyl-tripeptide + H2O => N-Acetyl-D-glucosamine + 1,6-anhydrous-N-Acetylmuramyl-tripeptide  (cytosol)
   Genes: WP_028029514.1

23. Anhydrous-N-Acetylmuramyl-tripeptide amidase
   1,6-anhydrous-N-Acetylmuramyl-tripeptide + H2O => L-alanine-D-glutamate-meso-2,6-diaminoheptanedioate + 1,6-anhydrous-N-Acetylmuramate  (cytosol)
   Genes: WP_084450831.1

24. Murein lytic transglycosylase (murein3p3p) (periplasm)
   Two linked disacharide tripeptide murein units (uncrosslinked, middle of chain) => 2 N-Acetyl-D-glucosamine(anhydrous)N-Acetylmuramyl-tripeptide  (periplasm)
   Genes: WP_028028591.1 or WP_028029599.1 or WP_028030374.1 or WP_051294471.1 or WP_051294618.1

Subsystem: Murein Recycling